Organism: Lachnoanaerobaculum umeaense DSM 23576, genome GCF_003589745.1 (Clostridia); 3 of 11 orthologous groups of one pathway present.

- ThiI, Adenylyl- and sulfurtransferase ThiI (COG0301; EC 2.8.1.4): D4A81_RS02670 (WP_111525256.1, 394 aa)
- ThiH, 2-iminoacetate synthase ThiH (COG1060; EC 4.1.99.19): D4A81_RS03570 (WP_111525436.1, 482 aa)
- ThiN, Thiamine pyrophosphokinase (COG1564; EC 2.7.6.2): D4A81_RS03860 (WP_111525638.1, 216 aa)
Not found in this genome: ThiC (COG0422), ThiD (COG0351), ThiS (COG2104), ThiE (COG0352), ThiG (COG2022), ThiL (COG0611), ThiM (COG2145), ThiR (COG1992)

Pathway or system: Thiamine biosynthesis.
